Organism: Streptococcus thermophilus JIM 8232, genome GCF_000253395.1 (Bacilli); 1 of 12 orthologous groups of one pathway present.

- RibF1, FAD synthase (COG0196; EC 2.7.7.2): STH8232_RS05205 (WP_011681127.1, 306 aa)
Not found in this genome: ribA (COG0807), gch3 (COG2429), ArfB (COG1402), RibD1 (COG0117), RibD2 (COG1985), RibB (COG0108), RibE (COG0054), RibC (COG0307), RibCA (COG1731), RifK (COG1339), RibL (COG0615)

Pathway or system: Riboflavin/FAD biosynthesis.
